# Fzd1
Organism: Rattus norvegicus (translated from human by orthology)
Evidence: text mining, prediction, high-throughput screens or automatic expansion of pathway diagrams; not curated as such by hand
Identifier: A0A8I6ACQ8

Text-mined or predicted regulation:
1. Pitx2 (Pituitary homeobox 2) induces transcription of Fzd1 [ExTRI; PMID 18715140, 20051274]
2. Transcription factors without a cited paper, each regulates transcription of Fzd1: A0A8I5ZMQ8 [ARACNe-GTEx, PAZAR, DoRothEA confidence D]; A6IHU9, Egr1, Esr1, Ets1, Fos, Foxa1, Foxp1, Gata2, Gata3, Mitf, Prdm14, Tfap2c, Tp53 [PAZAR, DoRothEA confidence D]